A KEGG organism pathway
Organism: Haemophilus pittmaniae (Prokaryotes > Bacteria > other Gammaproteobacteria > Haemophilus)
The steps and any description are KEGG's general ones. This genome's genes are matched to them by orthology.

[Reaction sequence 1 (genes listed for only part of it)]
(1) GTP => Formamidopyrimidine nucleoside triphosphate. GTP + H2O <=> Formamidopyrimidine nucleoside triphosphate (R00428, EC 3.5.4.16). Catalysed by GTP cyclohydrolase IA: folE (NCTC13334_01762).
(2) Formamidopyrimidine nucleoside triphosphate => 2,5-Diaminopyrimidine nucleoside triphosphate. Formamidopyrimidine nucleoside triphosphate + H2O <=> 2,5-Diaminopyrimidine nucleoside triphosphate + Formate (R05046, EC 3.5.4.16). Catalysed by GTP cyclohydrolase IA: folE.
(3) 2,5-Diaminopyrimidine nucleoside triphosphate <=> 2,5-Diamino-6-(5'-triphosphoryl-3',4'-trihydroxy-2'-oxopentyl)-amino-4-oxopyrimidine (R05048, EC 3.5.4.16). Catalysed by GTP cyclohydrolase IA: folE.
(4) 2,5-Diamino-6-(5'-triphosphoryl-3',4'-trihydroxy-2'-oxopentyl)-amino-4-oxopyrimidine => 7,8-Dihydroneopterin 3'-triphosphate. 7,8-Dihydroneopterin 3'-triphosphate + H2O <=> 2,5-Diamino-6-(5'-triphosphoryl-3',4'-trihydroxy-2'-oxopentyl)-amino-4-oxopyrimidine (R04639, EC 3.5.4.16). Catalysed by GTP cyclohydrolase IA: folE.
(5) 7,8-Dihydroneopterin 3'-triphosphate => Dihydroneopterin phosphate. 7,8-Dihydroneopterin 3'-triphosphate + H2O <=> Dihydroneopterin phosphate + Diphosphate (R04638, EC 3.6.1.67). Catalysed by dihydroneopterin triphosphate diphosphatase: nudB (NCTC13334_01068).
(6) Dihydroneopterin phosphate => 7,8-Dihydroneopterin. Reaction R04621. No gene is listed for this step.
(7) 7,8-Dihydroneopterin => 6-(Hydroxymethyl)-7,8-dihydropterin. 7,8-Dihydroneopterin <=> Glycolaldehyde + 6-(Hydroxymethyl)-7,8-dihydropterin (R03504, EC 4.1.2.25). Catalysed by 7,8-dihydroneopterin aldolase/epimerase/oxygenase: folB (NCTC13334_00219).
(8) 6-(Hydroxymethyl)-7,8-dihydropterin => 6-Hydroxymethyl-7,8-dihydropterin diphosphate. ATP + 6-(Hydroxymethyl)-7,8-dihydropterin <=> AMP + 6-Hydroxymethyl-7,8-dihydropterin diphosphate (R03503, EC 2.7.6.3). Catalysed by 2-amino-4-hydroxy-6-hydroxymethyldihydropteridine diphosphokinase: folK (NCTC13334_01440).
(9) From the product of step 7: 6-(Hydroxymethyl)-7,8-dihydropterin => Dihydropteroate. 6-(Hydroxymethyl)-7,8-dihydropterin + 4-Aminobenzoate <=> Dihydropteroate + H2O (R03066, EC 2.5.1.15). Catalysed by dihydropteroate synthase: folP (NCTC13334_01737).
(10) From the product of step 8: 6-Hydroxymethyl-7,8-dihydropterin diphosphate => Dihydropteroate. 6-Hydroxymethyl-7,8-dihydropterin diphosphate + 4-Aminobenzoate <=> Diphosphate + Dihydropteroate (R03067, EC 2.5.1.15). Catalysed by dihydropteroate synthase: folP.
(11) Dihydropteroate => Dihydrofolate. ATP + Dihydropteroate + L-Glutamate <=> ADP + Orthophosphate + Dihydrofolate (R02237, EC 6.3.2.12, 6.3.2.17). Catalysed by dihydrofolate synthase / folylpolyglutamate synthase: folC (NCTC13334_01547).
(12) Dihydrofolate <=> Tetrahydrofolate. Tetrahydrofolate + NAD+ <=> Dihydrofolate + NADH + H+ (R00936, EC 1.5.1.3). Catalysed by dihydrofolate reductase: folA (NCTC13334_00257). Alternatively: Tetrahydrofolate + NADP+ <=> Dihydrofolate + NADPH + H+ (R00939, EC 1.5.1.3). Catalysed by dihydrofolate reductase: folA.

[Reaction sequence 2]
(1) GTP => Formamidopyrimidine nucleoside triphosphate. Reaction R00428 (folE), as in step 1 of reaction sequence 1.
(2) Formamidopyrimidine nucleoside triphosphate => 2,5-Diaminopyrimidine nucleoside triphosphate. Reaction R05046 (folE), as in step 2 of reaction sequence 1.
(3) 2,5-Diaminopyrimidine nucleoside triphosphate => 2,5-Diamino-6-(5'-triphosphoryl-3',4'-trihydroxy-2'-oxopentyl)-amino-4-oxopyrimidine. Reaction R05048 (folE), as in step 3 of reaction sequence 1.
(4) 2,5-Diamino-6-(5'-triphosphoryl-3',4'-trihydroxy-2'-oxopentyl)-amino-4-oxopyrimidine => 7,8-Dihydroneopterin 3'-triphosphate. Reaction R04639 (folE), as in step 4 of reaction sequence 1.
(5) 7,8-Dihydroneopterin 3'-triphosphate => 6-Carboxy-5,6,7,8-tetrahydropterin. 7,8-Dihydroneopterin 3'-triphosphate + H2O <=> 6-Carboxy-5,6,7,8-tetrahydropterin + Acetaldehyde + Triphosphate (R09959, EC 4.1.2.50). Catalysed by 6-pyruvoyltetrahydropterin/6-carboxytetrahydropterin synthase: queD (NCTC13334_01342).
(6) 6-Carboxy-5,6,7,8-tetrahydropterin => 7-Carboxy-7-carbaguanine. 6-Carboxy-5,6,7,8-tetrahydropterin <=> 7-Carboxy-7-carbaguanine + Ammonia (R10002, EC 4.3.99.3). Catalysed by 7-carboxy-7-deazaguanine synthase: queE (NCTC13334_01341).
(7) 7-Carboxy-7-carbaguanine => 7-Cyano-7-carbaguanine. 2 ATP + Ammonia + 7-Carboxy-7-carbaguanine <=> 2 AMP + 2 Diphosphate + 7-Cyano-7-carbaguanine (R09978, EC 6.3.4.20). Catalysed by 7-cyano-7-deazaguanine synthase: queC (NCTC13334_01343).
(8) 7-Cyano-7-carbaguanine => 7-Aminomethyl-7-carbaguanine. 7-Aminomethyl-7-carbaguanine + 2 NADP+ <=> 7-Cyano-7-carbaguanine + 2 NADPH + 2 H+ (R07605, EC 1.7.1.13). Catalysed by 7-cyano-7-deazaguanine reductase: queF (NCTC13334_01565).

[Reaction sequence 3 (genes listed for only part of it)]
(1) GTP => (8S)-3',8-Cyclo-7,8-dihydroguanosine 5'-triphosphate. Reaction R09394. No gene is listed for this step.
(2) (8S)-3',8-Cyclo-7,8-dihydroguanosine 5'-triphosphate => Precursor Z. (8S)-3',8-Cyclo-7,8-dihydroguanosine 5'-triphosphate + H2O <=> Precursor Z + Diphosphate (R11372, EC 4.6.1.17). Catalysed by cyclic pyranopterin monophosphate synthase: moaC (NCTC13334_01584).
(3) Precursor Z => Molybdopterin. Precursor Z + 2 Thiocarboxy-[sulfur-carrier protein] <=> Molybdopterin + 2 Sulfur-carrier protein (R09395, EC 2.8.1.12). Catalysed by molybdopterin synthase catalytic subunit: moaE (NCTC13334_01586).
(4) Molybdopterin => Adenylated molybdopterin. ATP + Molybdopterin <=> Diphosphate + Adenylated molybdopterin (R09726, EC 2.7.7.75). Catalysed by molybdopterin adenylyltransferase: mogA (NCTC13334_00314).
(5) Adenylated molybdopterin => Molybdoenzyme molybdenum cofactor. Adenylated molybdopterin + Molybdate <=> Molybdoenzyme molybdenum cofactor + AMP + H2O (R09735, EC 2.10.1.1). Catalysed by molybdopterin molybdotransferase: moeA (NCTC13334_01763).

[Further reactions]
* GTP => 2,5-Diamino-6-(5-phospho-D-ribosylamino)pyrimidin-4(3H)-one. GTP + 4 H2O <=> Formate + 2,5-Diamino-6-(5-phospho-D-ribosylamino)pyrimidin-4(3H)-one + 2 Orthophosphate (R00425, EC 3.5.4.25). Catalysed by GTP cyclohydrolase II: ribA (NCTC13334_01778).
* 7,8-Dihydroneopterin 3'-triphosphate => 6-Pyruvoyltetrahydropterin. 7,8-Dihydroneopterin 3'-triphosphate <=> 6-Pyruvoyltetrahydropterin + Triphosphate (R04286, EC 4.2.3.12). Catalysed by 6-pyruvoyltetrahydropterin/6-carboxytetrahydropterin synthase: queD.
* 7,8-Dihydroneopterin => 7,8-Dihydroxanthopterin. 7,8-Dihydroneopterin + Oxygen <=> 7,8-Dihydroxanthopterin + Formate + Glycolaldehyde (R11037, EC 1.13.11.81). Catalysed by 7,8-dihydroneopterin aldolase/epimerase/oxygenase: folB.
* 7,8-Dihydroneopterin <=> 7,8-Dihydromonapterin (R11073, EC 5.1.99.8). Catalysed by 7,8-dihydroneopterin aldolase/epimerase/oxygenase: folB.
* Dihydrofolate <=> Folate. Dihydrofolate + NAD+ <=> Folate + NADH + H+ (R02235, EC 1.5.1.3). Catalysed by dihydrofolate reductase: folA.
* Folate => Tetrahydrofolate. Tetrahydrofolate + 2 NAD+ <=> Folate + 2 NADH + 2 H+ (R00937, EC 1.5.1.3). Catalysed by dihydrofolate reductase: folA.
* Tetrahydrofolate <=> THF-L-glutamate. ATP + Tetrahydrofolate + L-Glutamate <=> ADP + Orthophosphate + THF-L-glutamate (R00942, EC 6.3.2.17). Catalysed by dihydrofolate synthase / folylpolyglutamate synthase: folC.
* Folate => Tetrahydrofolate. Tetrahydrofolate + 2 NADP+ <=> Folate + 2 NADPH + 2 H+ (R00940, EC 1.5.1.3). Catalysed by dihydrofolate reductase: folA.
* Dihydrofolate <=> Folate. Dihydrofolate + NADP+ <=> Folate + NADPH + H+ (R02236, EC 1.5.1.3). Catalysed by dihydrofolate reductase: folA.
* 7,8-Dihydrobiopterin => Tetrahydrobiopterin. Tetrahydrobiopterin + NADP+ <=> 7,8-Dihydrobiopterin + NADPH + H+ (R11765, EC 1.5.1.3). Catalysed by dihydrofolate reductase: folA.
* Molybdoenzyme molybdenum cofactor => Guanylyl molybdenum cofactor. Molybdoenzyme molybdenum cofactor + GTP <=> Guanylyl molybdenum cofactor + Diphosphate (R11581, EC 2.7.7.77). Catalysed by molybdenum cofactor guanylyltransferase: mobA (NCTC13334_00460).
* Chorismate => 4-Amino-4-deoxychorismate. Chorismate + L-Glutamine <=> 4-Amino-4-deoxychorismate + L-Glutamate (R01716, EC 2.6.1.85). Catalysed by para-aminobenzoate synthetase component II: trpG_1 (NCTC13334_01281); para-aminobenzoate synthetase component I: pabB (NCTC13334_01280).
* 4-Amino-4-deoxychorismate => 4-Aminobenzoate. 4-Amino-4-deoxychorismate <=> 4-Aminobenzoate + Pyruvate (R05553, EC 4.1.3.38). Catalysed by 4-amino-4-deoxychorismate lyase: NCTC13334_01279.
* THF-polyglutamate <=> THF-polyglutamate. ATP + THF-polyglutamate(n) + L-Glutamate <=> ADP + Orthophosphate + THF-polyglutamate(n+1) (R04241, EC 6.3.2.17). Catalysed by dihydrofolate synthase / folylpolyglutamate synthase: folC.

This pathway is Folate biosynthesis - Haemophilus pittmaniae.
KEGG pathway hpit00790
Class: Metabolism > Metabolism of cofactors and vitamins

[Modules complete in this genome]
* Tetrahydrofolate biosynthesis, GTP => THF (M00126)
* PreQ1 biosynthesis, GTP => 7-Aminomethyl-7-deazaguanine (M00988)
